Organism: Arachis ipaensis

Inferred computationally, by protein orthology, from the curated rice pathway; names of forms and residue numbers follow that pathway's proteins.

Steps in order:

(1) Conversion of NAcGlu to N-acetylglutamyl phosphate
Reaction: NAcGlu + ATP => N-acetylglutamyl-phosphate + ADP
Takes place in: plastid stroma
Enzyme or catalyst: Araip.E629F, acetylglutamate kinase activity (EC 2.7.2.8)
Where:
  NAcGlu = N-acetyl-L-glutamic acid
  N-acetylglutamyl-phosphate = N-acetyl-L-gamma-glutamyl phosphate
Leads to: step 2

(2) Conversion of N-acetylglutamyl phosphate to N-acetyl-L-glutamate-5-semialdehyde
Reaction: N-acetylglutamyl-phosphate + NADPH => N-acetyl-L-glutamate 5-semialdehyde + NADP+ + Pi
Takes place in: plastid stroma
Enzyme or catalyst: Araip.M7YXX, N-acetyl-gamma-glutamyl-phosphate reductase (NADP+) activity (EC 1.2.1.38)
Where:
  N-acetyl-L-glutamate 5-semialdehyde = 2-acetamido-5-oxopentanoic acid
Leads to: step 3

(3) Conversion of L-Glu to N-acetyl-L-ornithine
Reaction: L-Glu + N-acetyl-L-glutamate 5-semialdehyde => N-acetyl-L-ornithine + 2OG
Takes place in: plastid stroma
Enzyme or catalyst: Araip.B6F4A, aspartate-semialdehyde dehydrogenase (NADP+) activity (EC 1.2.1.11)
Where:
  L-Glu = L-glutamate(1-)
  N-acetyl-L-ornithine = N(2)-acetyl-L-ornithine
  2OG = 2-oxoglutarate(2-)
Leads to: step 4, step 5

(4) Synthesis of L-Ornithine catalyzed by acetyltransferase
Reaction: N-acetyl-L-ornithine + L-Glu => L-Orn + NAcGlu
Takes place in: plastid stroma
Enzyme or catalyst: Homologues of Glutamate-N-acetyltransferase, L-glutamate N-acetyltransferase activity, acting on acetyl-L-ornithine as donor (EC 2.3.1.35)
Where:
  L-Orn = L-ornithinium(1+)
  Homologues of Glutamate-N-acetyltransferase = any of Araip.31G1P, Araip.61LLE
Leads to: step 6
Leads on, in another pathway, to: ornithine carbamoyltransferase; Ornithine carbamoyltransferase; ornithine carbamoyltransferase (L-ornithine to L-citrulline)

(5) Synthesis of L-Ornithine catalyzed by deacetylase
Reaction: N-acetyl-L-ornithine + H2O => L-Orn + CH3COO-
Takes place in: plastid stroma
Enzyme or catalyst: Araip.BK8GH, acetylornithine deacetylase activity (EC 3.5.1.16)
Where:
  CH3COO- = acetic acid
Leads to: step 6
Leads on, in another pathway, to: ornithine carbamoyltransferase; ornithine carbamoyltransferase (L-ornithine to L-citrulline)

(6) Conversion of L-Ornithine to L-citrulline
Reaction: L-Orn + CAP => L-Cit + Pi
Takes place in: plastid stroma
Enzyme or catalyst: Araip.C1RZ2, ornithine carbamoyltransferase activity (EC 2.1.3.3)
Where:
  CAP = carbamoyl phosphate
  L-Cit = L-citrulline zwitterion
Follows, from another pathway: arginase
Leads to: step 7

(7) Conversion of L-citrulline to L-argininosuccinate
Reaction: L-Asp + L-Cit + ATP => N-(L-Arginino)succinate + PPi + adenosine 5'-monophosphate
Takes place in: plastid stroma
Enzyme or catalyst: Araip.ZW9IU, argininosuccinate synthase activity (EC 6.3.4.5)
Where:
  L-Asp = L-aspartate(1-)
  N-(L-Arginino)succinate = (N(omega)-L-arginino)succinate(1-)
Leads to: step 8

(8) Synthesis of Arginine from L-argininosuccinate
Reaction: N-(L-Arginino)succinate => L-Arg + FUMA
Takes place in: plastid stroma
Enzyme or catalyst: Araip.XE7B2, argininosuccinate lyase activity (EC 4.3.2.1)
Where:
  L-Arg = L-argininium(1+)
  FUMA = fumarate(1-)
Leads on, in another pathway, to: arginase; Conversion of arginine to ornithine

Participating genes (9): Araip.31G1P, Araip.61LLE, Araip.B6F4A, Araip.BK8GH, Araip.C1RZ2, Araip.E629F, Araip.M7YXX, Araip.XE7B2, Araip.ZW9IU

These steps make up the pathway: Arginine biosynthesis
Plant Reactome R-AIP-1119263; GO: obsolete L-arginine biosynthetic process via ornithine (GO:0042450)

Part of: Amino acid biosynthesis